One subsystem of EMBL GEMs Pontibacter ummariensis NKM1, a genome-scale metabolic model of Pontibacter ummariensis NKM1: 3 reactions and 3 genes.
The model file names no subsystems; reactions are grouped by the subsystem or pathway that their identifiers have in BiGG, VMH, KEGG or MetaCyc, so a group may be only a fragment of its pathway.

1. ACP1 FMN, EC 3.1.3.2
   FMN + H2O -> Phosphate + Riboflavin  (cytosol)
   Genes: WP_089321734.1

2. GTP cyclohydrolase II
   GTP + 3 H2O -> Formate + 2 H+ + Diphosphate + 2 5 Diamino 6 hydroxy 4 5 phosphoribosylamino pyrimidine  (cytosol)
   Genes: WP_089321721.1

3. Diaminohydroxyphosphoribosylaminopyrimidine deaminase
   H+ + H2O + 2 5 Diamino 6 hydroxy 4 5 phosphoribosylamino pyrimidine -> 5-Amino-6-(5'-phosphoribosylamino)uracil + Ammonium  (cytosol)
   Genes: WP_089319762.1

Genes: WP_089321734.1, WP_089319762.1, WP_089321721.1

Subsystem: Riboflavin metabolism